Pathway: Hormone signaling - Hylobates moloch (silvery gibbon)
KEGG pathway hmh04081
Organism: Hylobates moloch (silvery gibbon) (Eukaryotes > Animals > Mammals > Primates)
The steps and any description are KEGG's general ones. This genome's genes are matched to them by orthology.
Class: Environmental Information Processing > Signaling molecules and interaction

[Interactions and regulation (reference wiring, genes placed by orthology)]
* TRH activates TRHR.
* TRHR activates GNAQ group (GNAQ, GNA11, GNA14, GNA15, GNB1, GNB3, GNB5, GNG2, GNG3, GNG4, GNG5, GNG5B, GNG7, GNG8, GNG10, GNG11, GNG12, GNG13, GNGT1, GNGT2, 116463853 [GNB2], 116463857 [GNB2], 116457866 [GNG5], 116476763 [GNG5], 116477213 [GNG5]).
* GNAQ group activates PLCB4 group (PLCB4, PLCB1, PLCB3, PLCB2).
* NPPA activates NPR1 and NPR3.
* NPR1 activates 3',5'-Cyclic GMP.
* 3',5'-Cyclic GMP activates PRKG1/PRKG2.
* NPR3 activates GNAI3 group (GNAI3, GNAI1, GNAO1, GNB1, GNB3, GNB5, GNG2, GNG3, GNG4, GNG5, GNG5B, GNG7, GNG8, GNG10, GNG11, GNG12, GNG13, GNGT1, GNGT2, 116464223 [GNAI], 116464225 [GNAI], 116463853 [GNB2], 116463857 [GNB2], 116457866 [GNG5], 116476763 [GNG5], 116477213 [GNG5]).
* GNAI3 group inhibits ADCY1 group (ADCY1, ADCY2, ADCY3, ADCY4, ADCY5, ADCY6, ADCY7, ADCY8, ADCY9).
* ADCY1 group activates 3',5'-Cyclic AMP.
* 3',5'-Cyclic AMP activates PRKACG/PRKACB/PRKACA.
* Urodilatin activates NPR3 and NPR1.
* GHRH activates GHRHR.
* GHRHR activates GNB1 group (GNB1, GNB3, GNB5, GNG2, GNG3, GNG4, GNG5, GNG5B, GNG7, GNG8, GNG10, GNG11, GNG12, GNG13, GNGT1, GNGT2, 116463273 [GNAS], 116463274 [GNAS], 116463360 [GNAS], 116463361 [GNAS], 116812065 [GNAS], 116463853 [GNB2], 116463857 [GNB2], 116457866 [GNG5], 116476763 [GNG5], 116477213 [GNG5]).
* GNB1 group activates ADCY1 group.
* SST activates SSTR1 group (SSTR1, SSTR2, SSTR3, SSTR4, SSTR5).
* SSTR1 group activates GNAI3 group.
* GNRH1/116461161 [GNRH] activates GNRHR/116468033 [GNRHR].
* GNRHR/116468033 [GNRHR] activates GNAQ group and GNB1 group.
* CRH group (CRH, UCN, UCN2, UCN3) activates CRHR1/CRHR2.
* CRHR1/CRHR2 activates GNAQ group, GNAI3 group and GNB1 group.
* NPPB activates NPR1 and NPR3.
* NPPC activates NPR2 and NPR3.
* NPR2 activates 3',5'-Cyclic GMP.
* L-Noradrenaline/L-Adrenaline activates ADRA1A/ADRA1B/ADRA1D, ADRA2A/ADRA2B and ADRB1/ADRB2/ADRB3.
* ADRB1/ADRB2/ADRB3 activates GNB1 group and GNAI3 group.
* ADRA2A/ADRA2B activates GNAI3 group.
* ADRA1A/ADRA1B/ADRA1D activates GNAQ group.
* HCRT activates HCRTR1/HCRTR2.
* HCRTR1/HCRTR2 activates GNAQ group and GNB1 group.
* PRLH activates PRLHR.
* PRLHR activates GNAQ group and GNAI3 group.
* AGT activates AGTR1 and AGTR2.
* AGTR2 activates GNAI3 group.
* GNAI3 group activates NOS1.
* AGTR1 activates GNAQ group.
* HAMP inhibits SLC40A1.
* Dopamine activates DRD1/DRD5, DRD2/DRD3/DRD4 and the complex of DRD1 + DRD2.
* DRD2/DRD3/DRD4 activates GNAI3 group.
* DRD1/DRD5 activates GNB1 group.
* DRD1 activates GNAQ group.
* DRD1 binds DRD2.
* OXT activates OXTR.
* OXTR activates GNAQ group.
* AVP activates AVPR1A/AVPR1B and AVPR2.
* AVPR2 activates GNAQ group.
* AVPR1A/AVPR1B activates GNB1 group.
* MCHR1/MCHR2 activates GNAQ group and GNAI3 group.
* IGF1/IGF2 activates IGF1R.
* IGF1R activates IRS1/IRS2/IRS4.
* IRS1/IRS2/IRS4 activates PIK3CB group (PIK3CB, PIK3CA, PIK3CD, PIK3R1, PIK3R3, PIK3R2).
* GCG activates GCGR.
* GCGR activates GNB1 group and GNAQ group.
* INSR activates IRS1/IRS2/IRS4.
* PENK/PDYN activates OPRD1 group (OPRD1, OPRK1, OPRM1, OPRL1).
* OPRD1 group activates GNAQ group and GNAI3 group.
* TSHB/CGA activates TSHR.
* TSHR activates GNB1 group and GNAQ group.
* 116458733 [GH] activates GHR.
* GHR activates JAK2.
* JAK2 activates STAT5B/116474862 [STAT5A].
* beta-Endorphin activates OPRD1 group.
* IAPP activates CALCR/RAMP2/RAMP3.
* CALCR/RAMP2/RAMP3 activates GNB1 group.
* 116463856 [EPO]/116463860 [EPO] activates EPOR.
* EPOR activates JAK2.
* GHRL activates GHSR.
* GHSR activates GNB1 group and GNAQ group.
* FSHB/CGA activates FSHR.
* FSHR activates GNB1 group.
* 3',5'-Cyclic AMP activates RAPGEF4/116461620 [RAPGEF3].
* LHB/CGA activates LHCGR.
* LHCGR activates GNB1 group and GNAQ group.
* alpha-Melanotropin/beta-Melanotropin/gamma-Melanotropin activates MC2R/MC3R/MC4R.
* MC2R/MC3R/MC4R activates GNB1 group, GNAI3 group and GNAQ group.
* Corticotropin activates MC2R/MC3R/MC4R.
* GAST activates CCKBR.
* CCKBR activates GNAQ group and GNA12 group (GNA12, GNA13, GNB1, GNB3, GNB5, GNG2, GNG3, GNG4, GNG5, GNG5B, GNG7, GNG8, GNG10, GNG11, GNG12, GNG13, GNGT1, GNGT2, 116463853 [GNB2], 116463857 [GNB2], 116457866 [GNG5], 116476763 [GNG5], 116477213 [GNG5]).
* GNA12 group activates RHOA/116469279 [RHOA].
* GUCA2B/GUCA2A activates GUCY2C.
* GUCY2C activates 3',5'-Cyclic GMP.
* CCK activates CCKAR/CCKBR.
* CCKAR/CCKBR activates GNAQ group and GNA12 group.
* GIP activates GIPR.
* GIPR activates GNB1 group.
* PRL activates PRLR.
* PRLR activates JAK2.
* JAK2 activates STAT3/STAT5B/116474862 [STAT5A].
* Triiodothyronine activates THRA/THRB.
* 116463168 [VIP]/116463212 [VIP] activates VIPR1/VIPR2.
* VIPR1/VIPR2 activates GNB1 group, GNAI3 group and GNAQ group.
* Glucagon-like peptide 1 activates GLP1R.
* GLP1R activates GNB1 group and GNAQ group.
* CALCB/CALCA activates CALCR.
* CALCR activates GNB1 group, GNAI3 group and GNAQ group.
* Triiodothyronine activates ITGAV/ITGB3.
* ITGAV/ITGB3 activates PLCB4 group and SRC.
* Thyroxine activates ITGAV/ITGB3.
* Calcitonin gene-related peptide 1/Calcitonin gene-related peptide 2 activates CALCR.
* MLN activates MLNR.
* AMH activates AMHR2.
* AMHR2 activates SMAD1/SMAD5/SMAD9.
* AMHR2 binds ACVR1 group (ACVR1, BMPR1A, BMPR1B, 116468683 [BMPR1A]).
* SMAD1/SMAD5/SMAD9 activates SMAD4.
* Estradiol-17beta activates ESR2/116463161 [ESR1]/116463211 [ESR1] and GPER1.
* GPER1 activates GNB1 group.
* ESR2/116463161 [ESR1]/116463211 [ESR1] activates SRC.
* SRC activates PIK3CB group.
* PTH activates PTH1R.
* PTH1R activates GNAQ group and GNB1 group.
* PTHLH activates PTH1R.
* LEP activates LEPR.
* LEPR activates JAK2.
* THPO activates MPL.
* MPL activates JAK2.
* ADIPOR1/ADIPOR2 activates APPL1.
* APPL1 activates STK11.

[Genes]
* PIK3CB (116462105): phosphatidylinositol 4,5-bisphosphate 3-kinase catalytic subunit beta isoform isoform X1 [K00922; EC 2.7.1.153]
* PIK3CA (116481263): phosphatidylinositol 4,5-bisphosphate 3-kinase catalytic subunit alpha isoform isoform X1 [K00922; EC 2.7.1.153]
* PIK3CD (116812889): phosphatidylinositol 4,5-bisphosphate 3-kinase catalytic subunit delta isoform isoform X1 [K00922; EC 2.7.1.153]
* DIO1 (116457781): type I iodothyronine deiodinase isoform X1 [K01562; EC 1.21.99.4]
* PIK3R1 (116462749): phosphatidylinositol 3-kinase regulatory subunit alpha isoform X1 [K02649]
* PIK3R3 (116473104): phosphatidylinositol 3-kinase regulatory subunit gamma isoform X2 [K02649]
* PIK3R2 (116478691): phosphatidylinositol 3-kinase regulatory subunit beta [K02649]
* ADRA1A (116461702): alpha-1A adrenergic receptor [K04135]
* ADRA1B (116471787): alpha-1B adrenergic receptor isoform X2 [K04136]
* ADRA1D (116461249): alpha-1D adrenergic receptor [K04137]
* ADRA2A (116478543): adrenergic receptor alpha-2A [K04138]
* ADRA2B (116483499): adrenergic receptor alpha-2B [K04139]
* ADRB1 (116483376): beta-1 adrenergic receptor [K04141]
* ADRB2 (116471691): beta-2 adrenergic receptor [K04142]
* ADRB3 (116461788): beta-3 adrenergic receptor [K04143]
* DRD1 (116471873): D(1A) dopamine receptor [K04144]
* DRD2 (116476953): D(2) dopamine receptor isoform X1 [K04145]
* DRD3 (116466316): D(3) dopamine receptor isoform X1 [K04146]
* DRD4 (116466583): D(4) dopamine receptor [K04147]
* AGTR1 (116480239): type-1 angiotensin II receptor [K04166]
* AGTR2 (116811378): angiotensin II receptor type 2 [K04167]
* CCKAR (116457004): cholecystokinin receptor type A [K04194]
* CCKBR (116476592): gastrin/cholecystokinin type B receptor isoform X1 [K04195]
* MC2R (116468126): adrenocorticotropic hormone receptor [K04200]
* MC3R (116461280): melanocortin 3 receptor [K04201]
* MC4R (116468064): melanocortin 4 receptor [K04202]
* OPRD1 (116813188): delta-type opioid receptor [K04213]
* OPRK1 (116813297): kappa-type opioid receptor [K04214]
* OPRM1 (116473184): mu-type opioid receptor isoform X1 [K04215]
* OPRL1 (116461303): nociceptin receptor [K04216]
* SSTR1 (116485109): somatostatin receptor type 1 [K04217]
* SSTR2 (116483558): somatostatin receptor type 2 isoform X2 [K04218]
* SSTR3 (116458567): somatostatin receptor 3 [K04219]
* SSTR4 (116461061): somatostatin receptor 4 [K04220]
* SSTR5 (116462427): somatostatin receptor type 5 [K04221]
* AVPR1A (116480173): vasopressin V1a receptor [K04226]
* AVPR1B (116457812): vasopressin V1b receptor [K04227]
* AVPR2 (116464707): arginine vasopressin receptor 2 [K04228]
* OXTR (116466695): oxytocin receptor [K04229]
* HCRTR1 (116472860): hypocretin (orexin) receptor 1 [K04238]
* HCRTR2 (116460020): hypocretin (orexin) receptor 2 [K04239]
* GPER1 (116462909): G-protein coupled estrogen receptor 1 [K04246]
* FSHR (116483253): follicle-stimulating hormone receptor [K04247]
* LHCGR (116482892): lutropin-choriogonadotropic hormone receptor [K04248]
* TSHR (116484821): thyrotropin receptor isoform X1 [K04249]
* 116468033: gonadotropin-releasing hormone receptor [K04280]
* GNRHR (116468321): gonadotropin-releasing hormone receptor [K04280]
* TRHR (116812692): thyrotropin-releasing hormone receptor [K04282]
* GHSR (116480307): growth hormone secretagogue receptor type 1 [K04284]
* PRLHR (116478425): prolactin releasing hormone receptor [K04314]
* MCHR1 (116459356): melanin-concentrating hormone receptor 1 [K04320]
* PRKACG (116458418): LOW QUALITY PROTEIN: cAMP-dependent protein kinase catalytic subunit gamma [K04345; EC 2.7.11.11]
* PRKACB (116469844): cAMP-dependent protein kinase catalytic subunit beta isoform X1 [K04345; EC 2.7.11.11]
* PRKACA (116478588): cAMP-dependent protein kinase catalytic subunit alpha isoform X1 [K04345; EC 2.7.11.11]
* GNA12 (116810819): guanine nucleotide-binding protein subunit alpha-12 [K04346]
* GNG12 (116469917): guanine nucleotide-binding protein G(I)/G(S)/G(O) subunit gamma-12 [K04347]
* RAPGEF4 (116810653): rap guanine nucleotide exchange factor 4 isoform X1 [K04351]
* JAK2 (116458453): tyrosine-protein kinase JAK2 [K04447; EC 2.7.10.2]
* SMAD4 (116468535): mothers against decapentaplegic homolog 4 [K04501]
* 116469279: transforming protein RhoA-like [K04513]
* RHOA (116473478): transforming protein RhoA [K04513]
* INSR (116479486): insulin receptor [K04527; EC 2.7.10.1]
* GNAO1 (116471265): guanine nucleotide-binding protein G(o) subunit alpha isoform X1 [K04534]
* GNB1 (116812793): guanine nucleotide-binding protein G(I)/G(S)/G(T) subunit beta-1 [K04536]
* 116463853: guanine nucleotide-binding protein G(I)/G(S)/G(T) subunit beta-2 isoform X1 [K04537]
* 116463857: guanine nucleotide-binding protein G(I)/G(S)/G(T) subunit beta-2 isoform X1 [K04537]
* GNB5 (116481481): guanine nucleotide-binding protein subunit beta-5 [K04539]
* GNG3 (116468899): guanine nucleotide-binding protein G(I)/G(S)/G(O) subunit gamma-3 [K04540]
* GNG4 (116457634): guanine nucleotide-binding protein G(I)/G(S)/G(O) subunit gamma-4 [K04541]
* 116457866: guanine nucleotide-binding protein G(I)/G(S)/G(O) subunit gamma-5-like [K04542]
* GNG5 (116469841): guanine nucleotide-binding protein G(I)/G(S)/G(O) subunit gamma-5 [K04542]
* 116476763: guanine nucleotide-binding protein G(I)/G(S)/G(O) subunit gamma-5 [K04542]
* 116477213: guanine nucleotide-binding protein G(I)/G(S)/G(O) subunit gamma-5-like [K04542]
* GNG5B (116811956): guanine nucleotide-binding protein G(I)/G(S)/G(O) subunit gamma-5B [K04542]
* GNG7 (116483152): guanine nucleotide-binding protein G(I)/G(S)/G(O) subunit gamma-7 [K04543]
* GNG8 (116478306): guanine nucleotide-binding protein G(I)/G(S)/G(O) subunit gamma-8 isoform X1 [K04544]
* GNG10 (116475542): guanine nucleotide-binding protein G(I)/G(S)/G(O) subunit gamma-10 [K04545]
* GNG11 (116814102): guanine nucleotide-binding protein G(I)/G(S)/G(O) subunit gamma-11 [K04546]
* GNG13 (116462301): guanine nucleotide-binding protein G(I)/G(S)/G(O) subunit gamma-13 [K04547]
* GNGT1 (116814103): guanine nucleotide-binding protein G(T) subunit gamma-T1 [K04548]
* GNGT2 (116474673): guanine nucleotide-binding protein G(I)/G(S)/G(O) subunit gamma-T2 [K04549]
* CALCR (116809633): calcitonin receptor [K04576]
* CRHR1 (116475000): corticotropin-releasing factor receptor 1 isoform X1 [K04578]
* CRHR2 (116812597): corticotropin-releasing factor receptor 2 isoform X2 [K04579]
* GIPR (116483045): gastric inhibitory polypeptide receptor isoform X1 [K04580]
* GLP1R (116460219): glucagon-like peptide 1 receptor [K04581]
* GCGR (116483652): glucagon receptor [K04583]
* GHRHR (116812592): growth hormone releasing hormone receptor [K04584]
* PTH1R (116473540): parathyroid hormone receptor 1 [K04585]
* VIPR1 (116473603): vasoactive intestinal peptide receptor 1 [K04589]
* VIPR2 (116809731): vasoactive intestinal polypeptide receptor 2 isoform X2 [K04590]
* 116464223: guanine nucleotide-binding protein G(i) subunit alpha-2 isoform X1 [K04630]
* 116464225: guanine nucleotide-binding protein G(i) subunit alpha-2 [K04630]
* GNAI3 (116469652): guanine nucleotide-binding protein G(i) subunit alpha-3 [K04630]
* GNAI1 (116814165): guanine nucleotide-binding protein G(i) subunit alpha-1 [K04630]
* 116463273: guanine nucleotide-binding protein G(s) subunit alpha isoforms XLas isoform X1 [K04632]
* 116463274: neuroendocrine secretory protein 55 [K04632]
* 116463360: guanine nucleotide-binding protein G(s) subunit alpha isoforms XLas isoform X1 [K04632]
* 116463361: neuroendocrine secretory protein 55 [K04632]
* 116812065: guanine nucleotide-binding protein G(s) subunit alpha [K04632]
* GNAQ (116475178): guanine nucleotide-binding protein G(q) subunit alpha [K04634]
* GNA11 (116483096): guanine nucleotide-binding protein subunit alpha-11 [K04635]
* GNA14 (116475175): guanine nucleotide-binding protein subunit alpha-14 [K04636]
* GNA15 (116483095): guanine nucleotide-binding protein subunit alpha-15 [K04637]
* GNA13 (116458484): guanine nucleotide-binding protein subunit alpha-13 [K04639]
* AMH (116484128): muellerian-inhibiting factor [K04665]
* AMHR2 (116481001): anti-Muellerian hormone type-2 receptor isoform X1 [K04672; EC 2.7.11.30]
* BMPR1A (116460515): bone morphogenetic protein receptor type-1A [K04673; EC 2.7.11.30]
* 116468683: LOW QUALITY PROTEIN: bone morphogenetic protein receptor type-1A-like [K04673; EC 2.7.11.30]
* ACVR1 (116810778): activin receptor type-1 [K04675; EC 2.7.11.30]
* SMAD1 (116464564): mothers against decapentaplegic homolog 1 [K04676]
* STAT3 (116474863): signal transducer and activator of transcription 3 isoform X1 [K04692]
* MCHR2 (116475627): melanin-concentrating hormone receptor 2 [K05054]
* LEPR (116457283): leptin receptor [K05062]
* EPOR (116478479): erythropoietin receptor [K05079]
* GHR (116456888): growth hormone receptor [K05080]
* PRLR (116456814): prolactin receptor [K05081]
* MPL (116473043): thrombopoietin receptor [K05082]
* IGF1R (116482110): insulin-like growth factor 1 receptor isoform X4 [K05087; EC 2.7.10.1]
* CCK (116473615): cholecystokinin [K05226]
* POMC (116480413): pro-opiomelanocortin [K05228]
* SST (116479954): somatostatin [K05237]
* AVP (116461096): arginine vasopressin [K05242]
* OXT (116461131): oxytocin-neurophysin 1 [K05243]
* HCRT (116474858): hypocretin (orexin) neuropeptide [K05246]
* FSHB (116477278): follitropin subunit beta [K05250]
* TSHB (116469564): thyrotropin subunit beta [K05251]
* 116461161: gonadotropin-releasing hormone [K05252]
* GNRH1 (116462140): gonadotropin-releasing hormone [K05252]
* TRH (116466298): thyrotropin-releasing hormone [K05253]
* GHRL (116466735): appetite-regulating hormone isoform X2 [K05254]
* CRH (116813235): corticoliberin [K05256]
* UCN2 (116473446): urocortin 2/3 [K05257]
* UCN3 (116474600): urocortin 2/3 [K05257]
* GIP (116474677): gastric inhibitory polypeptide [K05258]
* GCG (116810741): pro-glucagon [K05259]
* GHRH (116461366): growth hormone-releasing hormone [K05260]
* PTH (116477306): parathyroid hormone [K05261]
* 116463168: vasoactive intestinal peptide [K05264]
* 116463212: vasoactive intestinal peptide [K05264]
* MLN (116459732): motilin [K05265]
* MLNR (116467271): motilin receptor [K05266]
* PRLH (116809653): prolactin-releasing peptide [K05269]
* LEP (116809673): leptin [K05424]
* 116463856: erythropoietin [K05437]
* 116463860: erythropoietin [K05437]
* 116458733: growth hormone [K05438]
* PRL (116459715): prolactin isoform X2 [K05439]
* IGF1 (116478036): insulin-like growth factor I isoform X1 [K05459]
* THRA (116474773): thyroid hormone receptor alpha [K05547]
* SRC (116461023): proto-oncogene tyrosine-protein kinase Src isoform X1 [K05704; EC 2.7.10.2]
* DRD5 (116456825): D(1B) dopamine receptor [K05840]
* PLCB4 (116461202): 1-phosphatidylinositol 4,5-bisphosphate phosphodiesterase beta-4 isoform X1 [K05858; EC 3.1.4.11]
* PLCB1 (116461370): 1-phosphatidylinositol 4,5-bisphosphate phosphodiesterase beta-1 isoform X2 [K05858; EC 3.1.4.11]
* PLCB3 (116468938): 1-phosphatidylinositol 4,5-bisphosphate phosphodiesterase beta-3 [K05858; EC 3.1.4.11]
* PLCB2 (116481969): 1-phosphatidylinositol 4,5-bisphosphate phosphodiesterase beta-2 isoform X6 [K05858; EC 3.1.4.11]
* ITGAV (116810565): integrin alpha-V isoform X1 [K06487]
* ITGB3 (116475015): integrin beta-3 [K06493]
* THPO (116479910): thrombopoietin isoform X1 [K06854]
* IRS2 (116467557): insulin receptor substrate 2 [K07187]
* ADIPOR1 (116457860): adiponectin receptor protein 1 isoform X1 [K07297]
* ADIPOR2 (116472520): adiponectin receptor protein 2 isoform X2 [K07297]
* STK11 (116483317): serine/threonine-protein kinase STK11 [K07298; EC 2.7.11.1]
* PRKG1 (116458051): cGMP-dependent protein kinase 1 isoform X3 [K07376; EC 2.7.11.12]
* GNB3 (116472600): guanine nucleotide-binding protein G(I)/G(S)/G(T) subunit beta-3 [K07825]
* GNG2 (116484566): guanine nucleotide-binding protein G(I)/G(S)/G(O) subunit gamma-2 isoform X3 [K07826]
* 116461620: Rap guanine nucleotide exchange factor 3 [K08014]
* IAPP (116472763): islet amyloid polypeptide [K08039]
* ADCY1 (116812469): adenylate cyclase type 1 [K08041; EC 4.6.1.1]
* ADCY2 (116457100): LOW QUALITY PROTEIN: adenylate cyclase type 2 [K08042; EC 4.6.1.1]
* ADCY3 (116480405): adenylate cyclase type 3 isoform X1 [K08043; EC 4.6.1.1]
* ADCY4 (116484980): adenylate cyclase type 4 isoform X1 [K08044; EC 4.6.1.1]
* ADCY5 (116466852): adenylate cyclase type 5 [K08045; EC 4.6.1.1]
* ADCY6 (116461805): adenylate cyclase type 6 [K08046; EC 4.6.1.1]
* ADCY7 (116471246): adenylate cyclase type 7 isoform X1 [K08047; EC 4.6.1.1]
* ADCY8 (116813595): adenylate cyclase type 8 isoform X1 [K08048; EC 4.6.1.1]
* ADCY9 (116462297): adenylate cyclase type 9 isoform X2 [K08049; EC 4.6.1.1]
* SLC16A10 (116470965): monocarboxylate transporter 10 [K08187]
* SLC16A2 (116811814): monocarboxylate transporter 8 [K08231]
* THRB (116473737): thyroid hormone receptor beta [K08362]
* RAMP2 (116474883): receptor activity modifying protein 2 [K08448]
* RAMP3 (116812470): receptor activity modifying protein 3 [K08449]
* LHB (116478221): lutropin subunit beta [K08521]
* CGA (116469471): glycoprotein hormones alpha chain isoform X1 [K08522]
* 116463161: estrogen receptor alpha [K08550]
* 116463211: estrogen receptor alpha [K08550]
* ESR2 (116484828): estrogen receptor beta isoform X1 [K08551]
* APPL1 (116469192): DCC-interacting protein 13-alpha isoform X1 [K08733]
* SLCO1C1 (116472755): solute carrier organic anion transporter family member 1C1 isoform X1 [K08747]
* AGT (116457859): angiotensinogen [K09821]
* 116474862: signal transducer and activator of transcription 5A [K11223]
* STAT5B (116474861): signal transducer and activator of transcription 5B isoform X1 [K11224]
* GUCY2C (116472715): guanylyl cyclase C [K12320; EC 4.6.1.2]
* NPR1 (116469384): atrial natriuretic peptide receptor 1 isoform X1 [K12323; EC 4.6.1.2]
* NPR2 (116475070): atrial natriuretic peptide receptor 2 isoform X1 [K12324; EC 4.6.1.2]
* NPR3 (116456879): atrial natriuretic peptide clearance receptor [K12325]
* CALCB (116477303): calcitonin [K12332]
* CALCA (116477304): calcitonin [K12332]
* NPPA (116812933): natriuretic peptides A [K12334]
* NPPB (116812934): natriuretic peptide B [K12335]
* NPPC (116809437): C-type natriuretic peptide [K12336]
* NOS1 (116477857): nitric oxide synthase 1 isoform X2 [K13240; EC 1.14.13.39]
* BMPR1B (116457737): bone morphogenetic protein receptor type-1B isoform X1 [K13578; EC 2.7.11.30]
* GAST (116474836): gastrin [K13768]
* IGF2 (116469151): insulin-like growth factor II isoform X1 [K13769]
* SLC40A1 (116810553): solute carrier family 40 member 1 [K14685]
* HEPHL1 (116476817): ferroxidase HEPHL1 [K14735; EC 1.16.3.1]
* HEPH (116811748): hephaestin isoform X1 [K14735; EC 1.16.3.1]
* PDYN (116461180): proenkephalin-B [K15840]
* IRS1 (116810145): insulin receptor substrate 1 [K16172]
* SMAD5 (116471534): mothers against decapentaplegic homolog 5 [K16790]
* SMAD9 (116467078): mothers against decapentaplegic homolog 9 [K16791]
* IRS4 (116811948): insulin receptor substrate 4 [K17446]
* DIO2 (116484994): type II iodothyronine deiodinase isoform X1 [K17904; EC 1.21.99.4]
* PENK (116813275): proenkephalin-A [K18832]
* PRKG2 (116466333): cGMP-dependent protein kinase 2 [K19477; EC 2.7.11.12]
* PTHLH (116472247): parathyroid hormone-related hormone [K22608]
* HAMP (116478901): hepcidin [K23106]
* UCN (116480475): urocortin [K23142]
* GUCA2B (116472275): guanylate cyclase activator 2 [K25556]
* GUCA2A (116472276): guanylate cyclase activator 2 [K25556]
